L-glutamate biosynthesis via GLT pathway in Miscanthus lutarioriparius

Class: Amino-acid biosynthesis. Proteins placed by automatic annotation (unreviewed entries).

Sub-pathway: L-glutamate from 2-oxoglutarate and L-glutamine (NAD(+) route)
Step 1 of 1: glutamate synthase (NADH) (EC 1.4.1.14). Genes: NCGR_LOCUS20661 (A0A811NXD9), NCGR_LOCUS54563 (A0A811RNK5), NCGR_LOCUS57016 (A0A811RVN4)
  2 L-glutamate + NAD(+) = L-glutamine + 2-oxoglutarate + NADH + H(+) [RHEA:13753]
